MapMan bin: 29 > 5 > 4 > 6 > 1
Species: Solanum tuberosum
Database: MapMan bin assignment (Mercator4 v7, UniTato)
Identifier: 29.5.4.6.1
Parent bin: 29 > 5 > 4 > 6

Genes assigned to this bin (2):
- Soltu.DM.02G024440
- Soltu.DM.04G036110
